Purine nucleoside salvage in Isoalcanivorax pacificus W11-5

Class: Purine metabolism. Proteins placed by automatic annotation (unreviewed entries).

Member: S-methyl-5'-thioinosine phosphorylase (EC 2.4.2.44). Genes: S7S_10135 (A0A0B4XJK9)
  S-methyl-5'-thioinosine + phosphate = 5-(methylsulfanyl)-alpha-D-ribose 1-phosphate + hypoxanthine [RHEA:30643]
